Organism: Physcomitrium patens
Source: MapMan bin assignment (PLAZA 5.0)

Transferase transferring one-carbon group (19):
Pp3c9_13200, LOC112280553, LOC112290575, Pp3c2_30835, LOC112279643, Pp3c19_9880, LOC112288207, LOC112281879, LOC112294549, LOC112273076, LOC112274674, LOC112289343, LOC112292563, LOC112291132, LOC112282463, LOC112281546, LOC112289725, Pp3c2_30830, LOC112286827

Transferase transferring aldehyde or ketonic group (3):
LOC112290562, LOC112292756, Pp3c26_13760

Acyltransferase (25):
- LOC112274047 (shikimate O-hydroxycinnamoyltransferase)
- LOC112275054 (agmatine hydroxycinnamoyltransferase 1)
- LOC112275159 (shikimate O-hydroxycinnamoyltransferase)
- LOC112275357 (agmatine hydroxycinnamoyltransferase 1)
- LOC112276495 (acyltransferase GLAUCE)
- LOC112278404 (shikimate O-hydroxycinnamoyltransferase)
- LOC112278540 (hydroxycinnamoyltransferase 1)
- LOC112279167 (lecithin-cholesterol acyltransferase-like 1)
- LOC112279776 (chalcone synthase)
- LOC112279843 (chalcone synthase)
- LOC112280237 (hydroxycinnamoyltransferase)
- LOC112282400 (shikimate O-hydroxycinnamoyltransferase)
- LOC112282421 (chalcone synthase)
- LOC112284629 (shikimate O-hydroxycinnamoyltransferase)
- LOC112288349 (3-oxoglutaric acid synthase 1)
- LOC112291689 (3-oxoglutaric acid synthase 1)
- LOC112293157 (acyltransferase GLAUCE)
- LOC112293457 (shikimate O-hydroxycinnamoyltransferase)
- Pp3c15_17630
- Pp3c18_5400
- Pp3c19_13670
- Pp3c19_13790
- Pp3c27_3130
- Pp3c2_36460
- Pp3s58_210

Glycosyltransferase (58):
- LOC112293676 (linamarin synthase 1)
- LOC112283207 (xyloglucan endotransglucosylase protein 7)
- Pp3c27_6100
- LOC112273070 (mogroside I-E synthase)
- Pp3c12_21260
- Pp3c9_18300
- LOC112276861 (UDP-glycosyltransferase 72B1)
- LOC112288752 (chalcone 4'-O-glucosyltransferase)
- LOC112293558 (uncharacterized protein At4g19900)
- LOC112287432 (UDP-glycosyltransferase 72B1)
- LOC112278740 (UDP-glycosyltransferase 72B1)
- LOC112277189 (xyloglucan endotransglucosylase protein 7)
- Pp3c9_18180
- LOC112283444 (putative xyloglucan endotransglucosylase/hydrolase protein 5)
- LOC112290748 (putative xyloglucan endotransglucosylase/hydrolase protein 33)
- LOC112293205 (xyloglucan endotransglucosylase protein 34)
- LOC112294254 (xyloglucan endotransglucosylase protein 34)
- LOC112291110 (putative xyloglucan endotransglucosylase/hydrolase protein 12)
- LOC112277125 (putative xyloglucan endotransglucosylase/hydrolase protein 5)
- LOC112293802 (putative xyloglucan endotransglucosylase/hydrolase protein 5)
- LOC112293107 (UDP-glycosyltransferase 72B1)
- LOC112283833 (xyloglucan endotransglucosylase/hydrolase protein 9)
- LOC112286331 (xyloglucan endotransglucosylase/hydrolase protein 9)
- LOC112293519 (alpha,alpha-trehalose-phosphate synthase [UDP-forming] 5)
- LOC112282952 (xyloglucan endotransglucosylase/hydrolase protein 9)
- LOC112274447 (putative xyloglucan endotransglucosylase/hydrolase protein 1)
- LOC112275835 (UDP-glycosyltransferase 86A1)
- LOC112276462 (xyloglucan endotransglucosylase protein 7)
- LOC112288567 (alpha,alpha-trehalose-phosphate synthase [UDP-forming] 5)
- Pp3c25_4070
- LOC112282665 (uncharacterized protein At4g19900)
- LOC112277849 (7-deoxyloganetin glucosyltransferase)
- Pp3c25_4050
- Pp3c23_15190
- LOC112280033 (putative xyloglucan endotransglucosylase/hydrolase protein 33)
- LOC112294694 (putative xyloglucan endotransglucosylase/hydrolase protein 5)
- Pp3c23_15150
- LOC112296010 (xyloglucan endotransglucosylase protein 2)
- LOC112288369 (xyloglucan endotransglucosylase/hydrolase protein 9)
- LOC112289608 (UDP-glycosyltransferase 72B1)
- LOC112287132 (xyloglucan endotransglucosylase/hydrolase protein 9)
- LOC112277164 (alpha,alpha-trehalose-phosphate synthase [UDP-forming] 5)
- LOC112283184 (anthocyanidin 3-O-glucosyltransferase 2)
- LOC112291519 (UDP-glycosyltransferase 72E1)
- LOC112283496 (uncharacterized protein At4g19900)
- LOC112285291 (xyloglucan endotransglucosylase protein 7)
- LOC112287487 (xyloglucan endotransglucosylase/hydrolase protein 9)
- LOC112286443 (uncharacterized LOC112286443)
- LOC112282011 (anthocyanidin 3-O-glucosyltransferase 2)
- LOC112293864 (xyloglucan endotransglucosylase protein 7)
- LOC112283771 (putative xyloglucan endotransglucosylase/hydrolase protein 7)
- LOC112276830 (uncharacterized LOC112276830)
- Pp3c4_13320
- LOC112295170 (putative xyloglucan endotransglucosylase/hydrolase protein 5)
- LOC112283832 (putative xyloglucan endotransglucosylase/hydrolase protein 5)
- LOC112293909 (UDP-glycosyltransferase 76C1)
- LOC112292055 (putative xyloglucan endotransglucosylase/hydrolase protein 5)
- LOC112285181 (alpha,alpha-trehalose-phosphate synthase [UDP-forming] 5)

Transferase transferring alkyl or aryl group, other than methyl group (13):
- LOC112278352 (tRNA dimethylallyltransferase 9)
- LOC112280464 (tRNA dimethylallyltransferase 9)
- LOC112282234 (tRNA dimethylallyltransferase 9)
- LOC112282839 (cysteine synthase 2)
- LOC112283187 (tRNA dimethylallyltransferase 9)
- LOC112286687 (spermidine synthase)
- LOC112291220 (protein farnesyltransferase subunit beta)
- LOC112292369 (cysteine synthase 1)
- LOC112293335 (tRNA dimethylallyltransferase 9)
- LOC112294906 (cysteine synthase)
- Pp3c23_12150
- Pp3c23_12330
- Pp3c23_12370

Transferase transferring nitrogenous group (4):
- Pp3s30_720
- Pp3s34_610
- Pp3s34_170
- Pp3s30_700

Transferase transferring phosphorus-containing group (366):
LOC112274185, LOC112287274, LOC112291456, LOC112289064, LOC112278396, Pp3c19_974, Pp3c2_1120, Pp3c11_21070, LOC112288261, Pp3c6_20100, LOC141044308, LOC141044450, LOC112289318, Pp3c2_18520, Pp3c21_17700, LOC112286007, Pp3c20_20770, LOC112285197, Pp3c21_20290, LOC112287832, LOC112284707, LOC112274195, Pp3c8_18340, Pp3c10_150, LOC112273993,
Pp3c14_14410, LOC112291755, Pp3c10_15840, Pp3c4_20780, LOC112281890, Pp3c14_23970, LOC112290499, LOC112292356, Pp3c18_10980, Pp3c24_12401, LOC112296161, LOC112293412, LOC112292535, Pp3c13_20590, Pp3c15_16810, LOC112283548, LOC112289991, LOC112277367, LOC112289752, LOC112287902, LOC112288182, LOC112282583, Pp3c2_17750, LOC112279500, LOC112288286,
LOC112281927, Pp3c11_1120, Pp3c10_4890, LOC112273425, LOC112292973, Pp3c6_5610, LOC112294458, LOC112279430, LOC112296103, LOC112277945, LOC112292062, LOC112272718, LOC112280052, Pp3c21_15570, Pp3c9_13140, Pp3c14_12470, LOC112282328, Pp3c5_18060, Pp3c13_1230, LOC112274758, Pp3c16_2790, Pp3c7_12240, Pp3c5_12370, Pp3c5_12870, LOC112281378,
Pp3c3_29160, LOC112292929, LOC112295415, LOC112287730, LOC112290834, LOC112282722, LOC112287859, LOC112293830, Pp3c7_21890, LOC112290248, LOC112281085, Pp3c1_30900, Pp3c16_21720, LOC112291257, LOC112293447, Pp3c17_21730, LOC112272974, LOC112295919, LOC112286316, Pp3c21_6250, Pp3c21_7390, Pp3c20_22840, Pp3c14_6980, LOC112282037, LOC112295198,
Pp3c3_19270, Pp3c20_10080, Pp3c13_2920, Pp3c22_19310, Pp3c13_16480, Pp3c8_13790, LOC112290850, Pp3c4_18510, LOC112284078, LOC112288784, LOC112283867, Pp3c8_2150, LOC112284569, Pp3c14_12370, LOC112281073, Pp3c1_30940, LOC112284239, LOC141044401, LOC112278981, LOC112295410, Pp3c16_12220, LOC112286726, Pp3c19_970, Pp3c13_2950, LOC112290354,
LOC112288172, Pp3c3_26430, LOC112287858, LOC112280119, Pp3c2_2620, LOC112289639, LOC112291249, Pp3c13_2820, LOC112291949, LOC112277565, LOC112275124, LOC112280254, LOC112291123, Pp3c2_12960, Pp3c19_16570, LOC112283110, Pp3c13_1691, Pp3c22_10660, LOC112292214, LOC112281909, Pp3c18_2410, Pp3c10_3230, LOC112280981, Pp3c7_1030, Pp3c17_8610,
Pp3c20_12310, Pp3c21_11990, LOC112275753, LOC112281117, Pp3c21_8750, LOC112283686, LOC112280773, LOC112280767, Pp3c17_20880, LOC112295531, LOC112274969, LOC112288982, LOC112275102, Pp3c2_10350, Pp3c27_6820, Pp3c22_10300, LOC112287631, Pp3c13_2910, Pp3c1_24640, Pp3c3_15550, Pp3c4_1620, Pp3c14_1111, LOC112277344, Pp3c13_1240, LOC112275180,
LOC112295056, LOC112291145, Pp3c12_3820, Pp3c25_13600, Pp3c18_20820, LOC112289974, Pp3c1_36030, Pp3c9_9314, LOC112293760, Pp3c14_13600, Pp3c2_26150, Pp3c9_16390, LOC112294857, Pp3c20_15970, Pp3c17_8727, Pp3c13_960, LOC112291718, LOC112295199, LOC112282545, LOC112277987, Pp3c7_21110, LOC112294486, LOC112283343, LOC112278696, Pp3c10_15160,
LOC112274682, LOC112281325, Pp3c25_470, Pp3c13_20480, Pp3c21_11870, Pp3c1_14640, LOC112278914, Pp3c2_31072, LOC112290696, Pp3c16_2424, Pp3c16_23380, LOC112281452, Pp3c4_7800, LOC112294014, LOC112283484, Pp3c13_21810, LOC112280603, Pp3c3_1700, Pp3c10_19120, LOC112290204, Pp3c13_21290, LOC112289695, LOC112287536, Pp3c1_16430, Pp3c18_12630,
LOC112288174, Pp3c19_11710, Pp3c23_5190, LOC112286480, Pp3c17_20870, Pp3c1_34504, LOC112287989, Pp3c22_7480, LOC112285827, Pp3c13_19350, Pp3c16_2410, Pp3c4_4230, LOC112279873, LOC112279124, LOC112276340, LOC112274066, Pp3c11_13930, Pp3c13_3110, Pp3c2_1350, Pp3c13_2510, Pp3c6_5930, LOC112285078, Pp3c15_1540, LOC141044405, Pp3c20_15960,
LOC112285196, Pp3c17_8770, LOC112281939, Pp3c22_21680, Pp3c7_21990, Pp3c5_12060, Pp3c16_23370, Pp3c17_21566, LOC112281105, Pp3c13_15200, LOC112283908, LOC112277976, Pp3c10_2812, Pp3c5_15320, LOC112288351, LOC112281349, LOC112274128, LOC112275236, LOC112277986, Pp3c26_950, LOC112291859, LOC112278077, LOC112285280, LOC112284929, Pp3c13_21690,
Pp3c21_18290, LOC112277920, Pp3c15_2330, Pp3c10_19680, LOC112282629, Pp3c16_21480, Pp3c1_27910, LOC112278398, LOC112285049, Pp3c16_6190, Pp3c6_5920, LOC112280988, LOC112284195, LOC112289382, LOC112295926, LOC112276097, Pp3c2_11900, Pp3c4_21040, LOC112281733, Pp3c6_7380, Pp3c8_2160, LOC112275062, Pp3c2_780, LOC112293920, Pp3c6_12950,
Pp3c17_21740, LOC112283546, Pp3c17_22790, Pp3c8_2360, LOC112284691, LOC112289668, LOC112278082, LOC112291178, LOC112294001, Pp3c1_7040, LOC112275093, LOC112294130, Pp3c21_11920, Pp3c15_970, LOC112284843, LOC112289905, Pp3c14_6750, Pp3c16_12180, LOC141044434, Pp3c14_400, Pp3c21_14720, Pp3c1_35460, Pp3c3_18160, LOC112278032, Pp3c2_181,
LOC112277825, LOC112280100, Pp3c11_6880, Pp3c7_14030, Pp3c19_14118, Pp3c5_12431, Pp3c14_3900, LOC112290045, Pp3c13_2960, LOC112291395, Pp3c13_2610, LOC112279157, LOC112289774, Pp3c11_3290, LOC112293565, LOC112289575, LOC112291641, Pp3c1_25280, LOC112283962, Pp3c15_16800, LOC112276442, LOC112276907, LOC112275712, LOC112285594, Pp3c3_380,
LOC112274040, Pp3c13_21820, Pp3c17_9980, Pp3c11_24850, Pp3c14_6772, LOC112281355, Pp3c16_14270, LOC112289729, Pp3c13_19890, Pp3c11_6890, Pp3c24_20760, Pp3c5_12050, Pp3c13_15190, Pp3c2_12940, Pp3c14_8120, Pp3c7_17397

Transferase transferring sulfur-containing group (1):
- LOC112275151 (lipoyl synthase 1, chloroplastic)

MapMan bin: Enzyme classification > EC_2 transferases
Identifier: 50.2
Parent bin: Enzyme classification
Child terms with annotated genes: Enzyme classification > EC_2 transferases > EC_2.1 transferase transferring one-carbon group (19); Enzyme classification > EC_2 transferases > EC_2.2 transferase transferring aldehyde or ketonic group (3); Enzyme classification > EC_2 transferases > EC_2.3 acyltransferase (25); Enzyme classification > EC_2 transferases > EC_2.4 glycosyltransferase (58); Enzyme classification > EC_2 transferases > EC_2.5 transferase transferring alkyl or aryl group, other than methyl group (13); Enzyme classification > EC_2 transferases > EC_2.6 transferase transferring nitrogenous group (4); Enzyme classification > EC_2 transferases > EC_2.7 transferase transferring phosphorus-containing group (366); Enzyme classification > EC_2 transferases > EC_2.8 transferase transferring sulfur-containing group (1)
